Inositol phosphate metabolism in unclassified Bacteroides (metagenomic species pangenome msp_1842)
Subsystem of Gut microbiome atlas model msp_1842, a genome-scale metabolic model of unclassified Bacteroides (metagenomic species pangenome msp_1842). It holds 4 reactions.
The model file names no subsystems; reactions are grouped by the subsystem or pathway that their identifiers have in BiGG, VMH, KEGG or MetaCyc, so a group may be only a fragment of its pathway.

1. myo-Inositol 1-phosphate phosphahydrolase, EC 3.1.3.25
   H2O + Inositol 1-phosphate => Phosphate + H+ + L-Inositol  (cytosol)

2. myo-Inositol 4-phosphate phosphahydrolase, EC 3.1.3.25
   H2O + Inositol 4-phosphate => Phosphate + H+ + L-Inositol  (cytosol)

3. D-myo-Inositol 1,3,4,5-tetrakisphosphate 3-phosphohydrolase, EC 3.1.3.62
   H2O + Inositol 1,3,4,5-tetrakisphosphate => Phosphate + H+ + Ins(1,4,5)P3  (cytosol)

4. ATP:1-Phosphatidyl-1D-myo-inositol 4-phosphotransferase, EC 2.7.1.67
   ATP + 1-Phosphatidyl-myo-inositol => ADP + Phosphatidylinositol 4-phosphate  (cytosol)